Gut microbiome atlas model msp_1842: Fatty acid elongation
Organism: unclassified Bacteroides (metagenomic species pangenome msp_1842)
6 reactions.
The model file names no subsystems; reactions are grouped by the subsystem or pathway that their identifiers have in BiGG, VMH, KEGG or MetaCyc, so a group may be only a fragment of its pathway.

- CoA + 3-Oxohexanoyl-CoA => Acetyl-CoA + Butyryl-CoA in the cytosol. Acetyl-CoA:acetyl-CoA C-acetyltransferase (EC 2.3.1.9, 2.3.1.16), no gene assigned.
- CoA + 3-Oxodecanoyl-CoA => Acetyl-CoA + Octanoyl-CoA in the cytosol. Octanoyl-CoA:acetyl-CoA C-acyltransferase (EC 2.3.1.16), no gene assigned.
- CoA + 3-Oxopalmitoyl-CoA => Acetyl-CoA + Myristoyl-CoA in the cytosol. myristoyl-CoA:acetylCoA C-myristoyltransferase (EC 2.3.1.16, 2.3.1.155), no gene assigned.
- CoA + 3-Oxododecanoyl-CoA => Acetyl-CoA + Decanoyl-CoA in the cytosol. Decanoyl-CoA:acetyl-CoA C-acyltransferase (EC 2.3.1.16), no gene assigned.
- CoA + 3-Oxooctanoyl-CoA => Acetyl-CoA + Hexanoyl-CoA in the cytosol. Hexanoyl-CoA:acetyl-CoA C-acyltransferase (EC 2.3.1.16), no gene assigned.
- CoA + 3-Oxotetradecanoyl-CoA => Acetyl-CoA + Lauroyl-CoA in the cytosol. Lauroyl-CoA:acetyl-CoA C-acyltransferase (EC 2.3.1.16), no gene assigned.